LOC103846867 targets
Brassica rapa, PlantRegMap

Product: transcription factor MYBC1
Method: promoter motif matches that lie in conserved elements or pass the FunTFBS conservation filter

Targets with a functional binding site (FunTFBS) (10):
LOC103827958, LOC103830325, LOC103838991, LOC103850029, LOC103851803, LOC103851814, LOC103860506, LOC103862660, LOC103865360, LOC103867037

Targets with a motif in a conserved element (178):
LOC103827609, LOC103827611, LOC103827938, LOC103828001, LOC103830126, LOC103830479, LOC103830730, LOC103830922, LOC103831284, LOC103831319, LOC103831598, LOC103831899, LOC103832037, LOC103832171, LOC103832443, LOC103832683, LOC103833013, LOC103833187, LOC103833661, LOC103834093, LOC103834119, LOC103834636, LOC103834817, LOC103834971, LOC103835277,
LOC103835495, LOC103835712, LOC103835726, LOC103835827, LOC103835882, LOC103836220, LOC103836504, LOC103836555, LOC103836998, LOC103836999, LOC103837240, LOC103837467, LOC103837865, LOC103838288, LOC103838477, LOC103839532, LOC103840035, LOC103840738, LOC103841017, LOC103841019, LOC103841241, LOC103841788, LOC103842559, LOC103842616, LOC103843137,
LOC103843939, LOC103844019, LOC103844056, LOC103844135, LOC103844513, LOC103844778, LOC103845003, LOC103845304, LOC103845369, LOC103845524, LOC103845801, LOC103845906, LOC103846407, LOC103846458, LOC103846756, LOC103846757, LOC103846999, LOC103847036, LOC103847184, LOC103847334, LOC103848475, LOC103849191, LOC103849298, LOC103849737, LOC103850041,
LOC103850065, LOC103850074, LOC103850682, LOC103850708, LOC103850710, LOC103850754, LOC103850871, LOC103850974, LOC103851091, LOC103851609, LOC103851842, LOC103851997, LOC103852032, LOC103852365, LOC103852367, LOC103852516, LOC103852798, LOC103852942, LOC103853139, LOC103853533, LOC103853653, LOC103854055, LOC103854600, LOC103854662, LOC103854752,
LOC103855135, LOC103855136, LOC103855481, LOC103855811, LOC103856017, LOC103856288, LOC103856289, LOC103856355, LOC103856657, LOC103856727, LOC103857128, LOC103857436, LOC103857648, LOC103857764, LOC103857879, LOC103857925, LOC103858070, LOC103858915, LOC103858927, LOC103858970, LOC103859028, LOC103859300, LOC103859427, LOC103859549, LOC103859579,
LOC103859841, LOC103860362, LOC103860588, LOC103861169, LOC103861677, LOC103862118, LOC103862475, LOC103862529, LOC103862655, LOC103862750, LOC103863793, LOC103864088, LOC103864460, LOC103864587, LOC103864698, LOC103865044, LOC103865588, LOC103866562, LOC103866575, LOC103866714, LOC103866870, LOC103866903, LOC103867078, LOC103867250, LOC103867363,
LOC103867976, LOC103868108, LOC103869292, LOC103869639, LOC103869722, LOC103870266, LOC103870267, LOC103870631, LOC103870781, LOC103871475, LOC103871494, LOC103871799, LOC103872233, LOC103872663, LOC103872764, LOC103872932, LOC103873038, LOC103873089, LOC103873367, LOC103873411, LOC103873578, LOC103874287, LOC103874301, LOC103875225, LOC103875371,
TRNAG-GCC, TRNAK-CUU, TRNAV-AAC
